A KEGG organism pathway
Organism: Luteimonas fraxinea (Prokaryotes > Bacteria > other Gammaproteobacteria > Luteimonas)
Genes are placed on KEGG's reference pathway by orthology. The organism may not use every step.

Reaction sequence 1 (genes listed for only part of it):
(1) Pyruvate => (R)-2-Methylmalate. Reaction R07399. No gene is listed for this step.
(2) (R)-2-Methylmalate <=> 2-Methylmaleate. (R)-2-Methylmalate <=> 2-Methylmaleate + H2O (R03896, EC 4.2.1.35). Catalysed by 3-isopropylmalate/(R)-2-methylmalate dehydratase large subunit: leuC (LU699_10590); 3-isopropylmalate/(R)-2-methylmalate dehydratase small subunit: leuD (LU699_10585).
(3) 2-Methylmaleate <=> D-erythro-3-Methylmalate. 2-Methylmaleate + H2O <=> D-erythro-3-Methylmalate (R03898, EC 4.2.1.35). Catalysed by 3-isopropylmalate/(R)-2-methylmalate dehydratase large subunit: leuC; 3-isopropylmalate/(R)-2-methylmalate dehydratase small subunit: leuD.
(4) D-erythro-3-Methylmalate <=> 2-Oxobutanoate. 2-Oxobutanoate + CO2 + NADH + H+ <=> D-erythro-3-Methylmalate + NAD+ (R00994, EC 1.1.1.85). Catalysed by 3-isopropylmalate dehydrogenase: leuB (LU699_10580).

Further reactions:
  Pyruvate => (S)-2-Acetolactate. (S)-2-Acetolactate + CO2 <=> 2 Pyruvate (R00226, EC 2.2.1.6). Catalysed by acetolactate synthase I/II/III large subunit: ilvG (LU699_10615), LU699_15910; acetolactate synthase II small subunit: LU699_10610.
  Itaconate <=> Itaconyl-CoA. ATP + Itaconate + CoA <=> ADP + Orthophosphate + Itaconyl-CoA (R02404, EC 6.2.1.5). Catalysed by succinyl-CoA synthetase alpha subunit: sucD (LU699_04640); succinyl-CoA synthetase beta subunit: sucC (LU699_04645).

The pathway described above: C5-Branched dibasic acid metabolism - Luteimonas fraxinea
KEGG pathway lfx00660
Class: Metabolism > Carbohydrate metabolism
